FMN biosynthesis in Methanobrevibacter oralis

Class: Cofactor biosynthesis. Proteins placed by automatic annotation (unreviewed entries).

Sub-pathway: FMN from riboflavin (CTP route)
Step 1 of 1: CTP-dependent riboflavin kinase (EC 2.7.1.161). Genes: ribK (MBORA_07620, A0A166BFG6)
  riboflavin + CTP = CDP + FMN + H(+) [RHEA:25021]
